Taurine biosynthesis in Leiothrix lutea

Class: Organosulfur biosynthesis. Proteins placed by automatic annotation (unreviewed entries).

Sub-pathway: hypotaurine from L-cysteine
Step 1 of 2: cysteine dioxygenase (EC 1.13.11.20). Genes: Cdo1 (LEILUT_R10762, A0A7L1ZM22)
  L-cysteine + O2 = 3-sulfino-L-alanine + H(+) [RHEA:20441]
